Galactose metabolism in Psychroflexus salarius

Class: Carbohydrate metabolism. Proteins placed by automatic annotation (unreviewed entries).

Member: UDP-glucose 4-epimerase (EC 5.1.3.2). Genes: SAMN05444278_101319 (A0A1M4STG5)
  UDP-alpha-D-glucose = UDP-alpha-D-galactose [RHEA:22168]
